Valine, leucine and isoleucine biosynthesis - Paludibacter propionicigenes
KEGG pathway ppn00290
Organism: Paludibacter propionicigenes (Prokaryotes > Bacteria > Bacteroidota > Paludibacter)
Projected from a reference pathway through KEGG orthologs, so not all of it need apply to this organism.
Class: Metabolism > Amino acid metabolism

Valine/isoleucine biosynthesis, pyruvate => valine / 2-oxobutanoate => isoleucine (module M00019, complete in this genome):
(1) Pyruvate => (S)-2-Acetolactate. (S)-2-Acetolactate + CO2 <=> 2 Pyruvate (R00226, EC 2.2.1.6). Catalysed by acetolactate synthase I/II/III large subunit: Palpr_0137; acetolactate synthase I/III small subunit: Palpr_0138.
(2) (S)-2-Acetolactate <=> 3-Hydroxy-3-methyl-2-oxobutanoic acid (R05071, EC 1.1.1.86). Catalysed by ketol-acid reductoisomerase: Palpr_0140.
(3) 3-Hydroxy-3-methyl-2-oxobutanoic acid <=> (R)-2,3-Dihydroxy-3-methylbutanoate. (R)-2,3-Dihydroxy-3-methylbutanoate + NADP+ <=> 3-Hydroxy-3-methyl-2-oxobutanoic acid + NADPH + H+ (R04440, EC 1.1.1.86). Catalysed by ketol-acid reductoisomerase: Palpr_0140.
- Alternative to steps 2-3: (S)-2-Acetolactate => (R)-2,3-Dihydroxy-3-methylbutanoate. (R)-2,3-Dihydroxy-3-methylbutanoate + NADP+ <=> (S)-2-Acetolactate + NADPH + H+ (R04439, EC 1.1.1.86). Catalysed by ketol-acid reductoisomerase: Palpr_0140.
(4) (R)-2,3-Dihydroxy-3-methylbutanoate => 3-Methyl-2-oxobutanoic acid. (R)-2,3-Dihydroxy-3-methylbutanoate <=> 3-Methyl-2-oxobutanoic acid + H2O (R04441, EC 4.2.1.9). Catalysed by dihydroxy-acid dehydratase: Palpr_0136.
(5) 3-Methyl-2-oxobutanoic acid => L-Valine. L-Valine + 2-Oxoglutarate <=> 3-Methyl-2-oxobutanoic acid + L-Glutamate (R01214, EC 2.6.1.42). Catalysed by branched-chain amino acid aminotransferase: Palpr_1511.
(6) New starting compound: 2-Oxobutanoate => (S)-2-Aceto-2-hydroxybutanoate. Pyruvate + 2-Oxobutanoate <=> (S)-2-Aceto-2-hydroxybutanoate + CO2 (R08648, EC 2.2.1.6). Catalysed by acetolactate synthase I/II/III large subunit: Palpr_0137; acetolactate synthase I/III small subunit: Palpr_0138.
(7) (S)-2-Aceto-2-hydroxybutanoate <=> (R)-3-Hydroxy-3-methyl-2-oxopentanoate (R05069, EC 1.1.1.86). Catalysed by ketol-acid reductoisomerase: Palpr_0140.
(8) (R)-3-Hydroxy-3-methyl-2-oxopentanoate <=> (R)-2,3-Dihydroxy-3-methylpentanoate. (R)-2,3-Dihydroxy-3-methylpentanoate + NADP+ <=> (R)-3-Hydroxy-3-methyl-2-oxopentanoate + NADPH + H+ (R05068, EC 1.1.1.86). Catalysed by ketol-acid reductoisomerase: Palpr_0140.
(9) (R)-2,3-Dihydroxy-3-methylpentanoate => (S)-3-Methyl-2-oxopentanoic acid. (R)-2,3-Dihydroxy-3-methylpentanoate <=> (S)-3-Methyl-2-oxopentanoic acid + H2O (R05070, EC 4.2.1.9). Catalysed by dihydroxy-acid dehydratase: Palpr_0136.
(10) (S)-3-Methyl-2-oxopentanoic acid => L-Isoleucine. L-Isoleucine + 2-Oxoglutarate <=> (S)-3-Methyl-2-oxopentanoic acid + L-Glutamate (R02199, EC 2.6.1.42). Catalysed by branched-chain amino acid aminotransferase: Palpr_1511.

Isoleucine biosynthesis, pyruvate => 2-oxobutanoate (module M00535, complete in this genome):
(1) Pyruvate => (R)-2-Methylmalate. Acetyl-CoA + Pyruvate + H2O <=> (R)-2-Methylmalate + CoA (R07399, EC 2.3.3.21). Catalysed by (R)-citramalate synthase: Palpr_0056.
(2) (R)-2-Methylmalate => 2-Methylmaleate. (R)-2-Methylmalate <=> 2-Methylmaleate + H2O (R03896, EC 4.2.1.35). Catalysed by 3-isopropylmalate/(R)-2-methylmalate dehydratase large subunit: Palpr_0053; 3-isopropylmalate/(R)-2-methylmalate dehydratase small subunit: Palpr_0055.
(3) 2-Methylmaleate => D-erythro-3-Methylmalate. 2-Methylmaleate + H2O <=> D-erythro-3-Methylmalate (R03898, EC 4.2.1.35). Catalysed by 3-isopropylmalate/(R)-2-methylmalate dehydratase large subunit: Palpr_0053; 3-isopropylmalate/(R)-2-methylmalate dehydratase small subunit: Palpr_0055.
(4) D-erythro-3-Methylmalate => 2-Oxobutanoate. 2-Oxobutanoate + CO2 + NADH + H+ <=> D-erythro-3-Methylmalate + NAD+ (R00994, EC 1.1.1.85). Catalysed by 3-isopropylmalate dehydrogenase: Palpr_0058.

Leucine biosynthesis, 2-oxoisovalerate => 2-oxoisocaproate (module M00432, complete in this genome):
(1) 3-Methyl-2-oxobutanoic acid + Acetyl-CoA => alpha-Isopropylmalate. alpha-Isopropylmalate + CoA <=> Acetyl-CoA + 3-Methyl-2-oxobutanoic acid + H2O (R01213, EC 2.3.3.13). Catalysed by 2-isopropylmalate synthase: Palpr_0052.
(2) alpha-Isopropylmalate <=> (2R,3S)-3-Isopropylmalate. alpha-Isopropylmalate <=> 2-Isopropylmaleate + H2O (R03968, EC 4.2.1.33). Catalysed by 3-isopropylmalate/(R)-2-methylmalate dehydratase large subunit: Palpr_0053; 3-isopropylmalate/(R)-2-methylmalate dehydratase small subunit: Palpr_0055. Then: (2R,3S)-3-Isopropylmalate <=> 2-Isopropylmaleate + H2O (R04001, EC 4.2.1.33). Catalysed by 3-isopropylmalate/(R)-2-methylmalate dehydratase large subunit: Palpr_0053; 3-isopropylmalate/(R)-2-methylmalate dehydratase small subunit: Palpr_0055.
(3) (2R,3S)-3-Isopropylmalate => 4-Methyl-2-oxopentanoate. (2R,3S)-3-Isopropylmalate + NAD+ <=> (2S)-2-Isopropyl-3-oxosuccinate + NADH + H+ (R04426, EC 1.1.1.85). Catalysed by 3-isopropylmalate dehydrogenase: Palpr_0058. Then: 4-Methyl-2-oxopentanoate + CO2 <=> (2S)-2-Isopropyl-3-oxosuccinate (R01652). Non-enzymatic.

Further reactions:
- L-Leucine <=> 4-Methyl-2-oxopentanoate. L-Leucine + 2-Oxoglutarate <=> 4-Methyl-2-oxopentanoate + L-Glutamate (R01090, EC 2.6.1.42). Catalysed by branched-chain amino acid aminotransferase: Palpr_1511.

Modules complete in this genome:
- Valine/isoleucine biosynthesis, pyruvate => valine / 2-oxobutanoate => isoleucine (M00019)
- Isoleucine biosynthesis, pyruvate => 2-oxobutanoate (M00535)
- Leucine biosynthesis, 2-oxoisovalerate => 2-oxoisocaproate (M00432)
